One subsystem of 16bestgem Heterosigma akashiwo, a genome-scale metabolic model of Heterosigma akashiwo: 7 reactions and 54 genes.

1. 2-Phospho-D-glycerate hydro-lyase
   2-phospho-D-glycerate ⇌ phosphoenolpyruvate + H2O  (cytosol)
   Genes: (H_akashiwo_Contig631_10_1 and H_akashiwo_Contig569_16_1) or (H_akashiwo_Contig18_70_1) or (H_akashiwo_Contig631_10_1 and H_akashiwo_Contig569_16_1 and H_akashiwo_Contig755_15_1) or (H_akashiwo_Contig792_3_1) or (H_akashiwo_Contig53_22_1)

2. ATP:pyruvate O2-phosphotransferase
   H+ + phosphoenolpyruvate + ADP → pyruvate + ATP  (cytosol)
   Genes: (H_akashiwo_Contig71_27_1) or (H_akashiwo_Contig694_24_1) or (H_akashiwo_Contig61_38_1) or (H_akashiwo_Contig900_10_1)

3. (R)-Lactate:NAD+ oxidoreductase
   (R)-lactate + NAD+ ⇌ pyruvate + NADH + H+  (cytosol)
   Genes: (H_akashiwo_Contig2210_1_1) or (H_akashiwo_Contig12_26_1 and H_akashiwo_Contig12_25_1) or (H_akashiwo_Contig265_17_1) or (H_akashiwo_Contig64_32_1) or (H_akashiwo_Contig82_34_1) or (H_akashiwo_Contig12_25_1)

4. D-Fructose 6-phosphate:D-glyceraldehyde-3-phosphate glycolaldehyde transferase
   D-erythrose 4-phosphate + D-xylulose 5-phosphate ⇌ β-D-fructofuranose 6-phosphate + D-glyceraldehyde 3-phosphate  (cytosol)
   Genes: (H_akashiwo_Contig897_10_1 and H_akashiwo_Contig164_3_1) or (H_akashiwo_Contig587_3_1) or (H_akashiwo_Contig587_3_1 and H_akashiwo_Contig39_29_2) or (H_akashiwo_Contig3115_3_1)

5. D-Glyceraldehyde-3-phosphate:NAD+ oxidoreductase(phosphorylating)
   D-glyceraldehyde 3-phosphate + phosphate + NAD+ ⇌ H+ + 3-phospho-D-glyceroyl phosphate + NADH  (cytosol)
   Genes: (H_akashiwo_Contig1781_3_1 and H_akashiwo_Contig1502_4_1) or (H_akashiwo_Contig254_23_1) or (H_akashiwo_Contig293_7_1 and H_akashiwo_Contig293_5_1 and H_akashiwo_Contig384_6_1 and H_akashiwo_Contig384_4_1) or (H_akashiwo_Contig192_21_1) or (H_akashiwo_Contig2497_3_1) or (H_akashiwo_Contig347_9_2 and H_akashiwo_Contig572_12_1 and H_akashiwo_Contig438_5_1)

6. ATP:3-phospho-D-glycerate 1-phosphotransferase
   3-phospho-D-glycerate + ATP ⇌ 3-phospho-D-glyceroyl phosphate + ADP  (cytosol)
   Genes: (H_akashiwo_Contig1483_3_1 and H_akashiwo_Contig1189_5_1) or (H_akashiwo_Contig91_17_1) or (H_akashiwo_Contig202_10_1) or (H_akashiwo_Contig3_78_1) or (H_akashiwo_Contig244_6_1) or (H_akashiwo_Contig3_76_1)

7. phosphoglycerate mutase
   2-phospho-D-glycerate ⇌ 3-phospho-D-glycerate  (cytosol)
   Genes: (H_akashiwo_Contig244_6_1) or (H_akashiwo_Contig732_4_1 and H_akashiwo_Contig2_3_2 and H_akashiwo_Contig9_42_1) or (H_akashiwo_Contig466_17_1 and H_akashiwo_Contig206_12_1 and H_akashiwo_Contig18_72_1) or (H_akashiwo_Contig2_192_1) or (H_akashiwo_Contig305_1_1 and H_akashiwo_Contig305_2_1) or (H_akashiwo_Contig2062_4_1 and H_akashiwo_Contig1629_12_1 and H_akashiwo_Contig1629_13_1 and H_akashiwo_Contig2_192_1) or (H_akashiwo_Contig1873_3_1) or (H_akashiwo_Contig406_8_1)

Subsystem: superpathway of glucose and xylose degradation